Vitamin E biosynthesis

Organism: Solanum lycopersicum
Source: Plant Reactome R-SLY-1119287; GO: vitamin E biosynthetic process (GO:0010189)

Inferred computationally, by protein orthology, from the curated rice pathway; names of forms and residue numbers follow that pathway's proteins.

Parent pathway: Cofactor biosyntheses

Steps, following the curated links (steps without a link are placed after those that make their inputs):

Step 1: Conversion of HPP to HGTA
HPP + O2 -> CO2 + HGTA
Compartment: cytosol
Enzyme or catalyst: Homologues of 4-hydroxylphenyl pyruvate dehydrogenase/glyoxalase family protein, 4-hydroxyphenylpyruvate dioxygenase activity (EC 1.13.11.27)
Where:
  HPP = 3-(4-hydroxyphenyl)pyruvate
  HGTA = homogentisate
  Homologues of 4-hydroxylphenyl pyruvate dehydrogenase/glyoxalase family protein = any of LOC101245475, LOC101257377
Follows, from another pathway: Tyrosine aminotransferase (in tyrosine degradation I)
Leads to: step 2
Leads on, in another pathway, to: Homogentisate 1,2-dioxygenase (in tyrosine degradation I)

Step 2: Conversion of HGTA to MPBQ
HGTA [chloroplast stroma] + phytyl-PP [chloroplast stroma] -> 2-methyl-6-phytyl-1,4-benzoquinone [chloroplast stroma] + CO2 [chloroplast] + PPi [chloroplast]
Enzyme or catalyst: LOC101261100 [chloroplast inner membrane], homogentisate phytyltransferase activity (EC 2.5.1.115)
Where:
  phytyl-PP = (E)-3,7,11,15-tetramethylhexadec-2-en-1-yl diphosphate
  2-methyl-6-phytyl-1,4-benzoquinone = (R,R)-2-methyl-6-phytylhydroquinone
Leads to: step 3

Step 3: Conversion of MPBQ to DMPBQ
2-methyl-6-phytyl-1,4-benzoquinone + AdoMet -> 2,3-dimethyl-6-phytyl-1,4-benzoquinone + AdoHcy
Compartment: chloroplast stroma
Enzyme or catalyst: Homologues of MPBQ methyltransferase [chloroplast inner membrane], methyltransferase activity (EC 2.1.1)
Where:
  AdoMet = S-adenosyl-L-methionine zwitterion
  2,3-dimethyl-6-phytyl-1,4-benzoquinone = (R,R)-2,3-dimethyl-6-phytylhydroquinone
  AdoHcy = S-adenosyl-L-homocysteine zwitterion
  Homologues of MPBQ methyltransferase = any of LOC101267644, LOC101255662

Step 4: Conversion of gamma-tocopherol to alpha-tocopherol
AdoMet + gamma-tocopherol -> AdoHcy + alpha-tocopherol
Compartment: chloroplast stroma
Where:
  alpha-tocopherol = (R,R,R)-alpha-tocopherol

Step 5: Conversion of delta-tocopherol to beta-tocopherol
delta-tocopherol + AdoMet -> beta-tocopherol + AdoHcy
Compartment: chloroplast stroma
Enzyme or catalyst: TMT, tocopherol C-methyltransferase activity (EC 2.1.1.95)

Participating genes (6): LOC101245475, LOC101255662, LOC101257377, LOC101261100, LOC101267644, TMT